Organism: Sphingomonas aracearum. Proteins placed by automatic annotation (unreviewed entries).

Other members. Genes: DVW87_04750 (A0A369W0T3)

Pathway: GDP-alpha-D-mannose biosynthesis (nucleotide-sugar biosynthesis) in Sphingomonas aracearum.
